Ergosterol biosynthesis in Monilinia fructicola

Class: Steroid metabolism. Proteins placed by automatic annotation (unreviewed entries).

Other members. Genes: Erg2 (A0A0D4CHI0), EYC84_010212 (A0A5M9JGQ0)
